BIOMASS (hanpo-GEM): Glycerophospholipid metabolism (part 3 of 4)
Organism: Ogataea polymorpha
557 reactions and 31 genes.

reaction | equation | compartment | EC | gene rule | PMID
r_2719: MLCL (1-16:0, 2-16:1, 4-16:1):PC (1-18:1, 2-16:1) acyltransferase, mitochondrial membrane | monolysocardiolipin (1-16:0, 2-16:1, 4-16:1) + phosphatidylcholine (1-18:1, 2-16:1) <=> cardiolipin (1-16:0, 2-16:1, 3-16:1, 4-16:1) + 1-acylglycerophosphocholine (18:1) | mitochondrial membrane | 2.3.1.23 | Hanpo2_17521 | -
r_2707: MLCL (2-18:1, 3-16:0, 4-18:1):PC (1-18:1, 2-18:1) acyltransferase, mitochondrial membrane | monolysocardiolipin (2-18:1, 3-16:0, 4-18:1) + phosphatidylcholine (1-18:1, 2-18:1) <=> 1-acylglycerophosphocholine (18:1) + cardiolipin (1-18:1, 2-18:1, 3-16:0, 4-18:1) | mitochondrial membrane | 2.3.1.23 | Hanpo2_17521 | -
r_2715: MLCL (2-18:1, 3-16:1, 4-18:1):PC (1-18:1, 2-18:1) acyltransferase, mitochondrial membrane | monolysocardiolipin (2-18:1, 3-16:1, 4-18:1) + phosphatidylcholine (1-18:1, 2-18:1) <=> 1-acylglycerophosphocholine (18:1) + cardiolipin (1-18:1, 2-18:1, 3-16:1, 4-18:1) | mitochondrial membrane | 2.3.1.23 | Hanpo2_17521 | -
r_2723: MLCL (1-16:0, 2-16:1, 4-16:1):PC (1-18:1, 2-18:1) acyltransferase, mitochondrial membrane | monolysocardiolipin (1-16:0, 2-16:1, 4-16:1) + phosphatidylcholine (1-18:1, 2-18:1) <=> cardiolipin (1-16:0, 2-16:1, 3-18:1, 4-16:1) + 1-acylglycerophosphocholine (18:1) | mitochondrial membrane | 2.3.1.23 | Hanpo2_17521 | -
r_2587: CL (1-16:0, 2-16:1, 3-18:1, 4-16:1) phospholipase (1-position), mitochondrial membrane | H2O + cardiolipin (1-16:0, 2-16:1, 3-18:1, 4-16:1) => H+ + palmitate + monolysocardiolipin (2-16:1, 3-18:1, 4-16:1) | mitochondrial membrane | 3.5.1.- | Hanpo2_44972 | -
r_2720: MLCL (1-16:0, 2-16:1, 4-16:1):PC (1-16:0, 2-18:1) acyltransferase, mitochondrial membrane | monolysocardiolipin (1-16:0, 2-16:1, 4-16:1) + phosphatidylcholine (1-16:0, 2-18:1) <=> cardiolipin (1-16:0, 2-16:1, 3-18:1, 4-16:1) + 1-acylglycerophosphocholine (16:0) | mitochondrial membrane | 2.3.1.23 | Hanpo2_17521 | -
r_2721: MLCL (1-16:0, 2-16:1, 4-16:1):PC (1-16:1, 2-18:1) acyltransferase, mitochondrial membrane | monolysocardiolipin (1-16:0, 2-16:1, 4-16:1) + phosphatidylcholine (1-16:1, 2-18:1) <=> cardiolipin (1-16:0, 2-16:1, 3-18:1, 4-16:1) + 1-acylglycerophosphocholine (16:1) | mitochondrial membrane | 2.3.1.23 | Hanpo2_17521 | -
r_2722: MLCL (1-16:0, 2-16:1, 4-16:1):PC (1-18:0, 2-18:1) acyltransferase, mitochondrial membrane | monolysocardiolipin (1-16:0, 2-16:1, 4-16:1) + phosphatidylcholine (1-18:0, 2-18:1) <=> cardiolipin (1-16:0, 2-16:1, 3-18:1, 4-16:1) + 1-acylglycerophosphocholine (18:0) | mitochondrial membrane | 2.3.1.23 | Hanpo2_17521 | -
r_2726: MLCL (1-16:0, 2-16:1, 4-18:1):PC (1-18:0, 2-16:1) acyltransferase, mitochondrial membrane | monolysocardiolipin (1-16:0, 2-16:1, 4-18:1) + phosphatidylcholine (1-18:0, 2-16:1) <=> cardiolipin (1-16:0, 2-16:1, 3-16:1, 4-18:1) + 1-acylglycerophosphocholine (18:0) | mitochondrial membrane | 2.3.1.23 | Hanpo2_17521 | -
r_2589: CL (1-16:0, 2-16:1, 3-16:1, 4-18:1) phospholipase (1-position), mitochondrial membrane | H2O + cardiolipin (1-16:0, 2-16:1, 3-16:1, 4-18:1) => H+ + palmitate + monolysocardiolipin (2-16:1, 3-16:1, 4-18:1) | mitochondrial membrane | 3.5.1.- | Hanpo2_44972 | -
r_2724: MLCL (1-16:0, 2-16:1, 4-18:1):PC (1-16:0, 2-16:1) acyltransferase, mitochondrial membrane | monolysocardiolipin (1-16:0, 2-16:1, 4-18:1) + phosphatidylcholine (1-16:0, 2-16:1) <=> cardiolipin (1-16:0, 2-16:1, 3-16:1, 4-18:1) + 1-acylglycerophosphocholine (16:0) | mitochondrial membrane | 2.3.1.23 | Hanpo2_17521 | -
r_2725: MLCL (1-16:0, 2-16:1, 4-18:1):PC (1-16:1, 2-16:1) acyltransferase, mitochondrial membrane | monolysocardiolipin (1-16:0, 2-16:1, 4-18:1) + phosphatidylcholine (1-16:1, 2-16:1) <=> cardiolipin (1-16:0, 2-16:1, 3-16:1, 4-18:1) + 1-acylglycerophosphocholine (16:1) | mitochondrial membrane | 2.3.1.23 | Hanpo2_17521 | -
r_2727: MLCL (1-16:0, 2-16:1, 4-18:1):PC (1-18:1, 2-16:1) acyltransferase, mitochondrial membrane | monolysocardiolipin (1-16:0, 2-16:1, 4-18:1) + phosphatidylcholine (1-18:1, 2-16:1) <=> cardiolipin (1-16:0, 2-16:1, 3-16:1, 4-18:1) + 1-acylglycerophosphocholine (18:1) | mitochondrial membrane | 2.3.1.23 | Hanpo2_17521 | -
r_2731: MLCL (1-16:0, 2-16:1, 4-18:1):PC (1-18:1, 2-18:1) acyltransferase, mitochondrial membrane | monolysocardiolipin (1-16:0, 2-16:1, 4-18:1) + phosphatidylcholine (1-18:1, 2-18:1) <=> 1-acylglycerophosphocholine (18:1) + cardiolipin (1-16:0, 2-16:1, 3-18:1, 4-18:1) | mitochondrial membrane | 2.3.1.23 | Hanpo2_17521 | -
r_2747: MLCL (1-16:1, 2-16:1, 4-18:1):PC (1-18:1, 2-18:1) acyltransferase, mitochondrial membrane | monolysocardiolipin (1-16:1, 2-16:1, 4-18:1) + phosphatidylcholine (1-18:1, 2-18:1) <=> 1-acylglycerophosphocholine (18:1) + cardiolipin (1-16:1, 2-16:1, 3-18:1, 4-18:1) | mitochondrial membrane | 2.3.1.23 | Hanpo2_17521 | -
r_2751: MLCL (1-18:0, 2-16:1, 4-16:1):PC (1-18:1, 2-16:1) acyltransferase, mitochondrial membrane | monolysocardiolipin (1-18:0, 2-16:1, 4-16:1) + phosphatidylcholine (1-18:1, 2-16:1) <=> cardiolipin (1-18:0, 2-16:1, 3-16:1, 4-16:1) + 1-acylglycerophosphocholine (18:1) | mitochondrial membrane | 2.3.1.23 | Hanpo2_17521 | -
r_2591: CL (1-18:0, 2-16:1, 3-16:1, 4-16:1) phospholipase (1-position), mitochondrial membrane | H2O + cardiolipin (1-18:0, 2-16:1, 3-16:1, 4-16:1) => H+ + monolysocardiolipin (2-16:1, 3-16:1, 4-16:1) + stearate | mitochondrial membrane | 3.5.1.- | Hanpo2_44972 | -
r_2748: MLCL (1-18:0, 2-16:1, 4-16:1):PC (1-16:0, 2-16:1) acyltransferase, mitochondrial membrane | monolysocardiolipin (1-18:0, 2-16:1, 4-16:1) + phosphatidylcholine (1-16:0, 2-16:1) <=> cardiolipin (1-18:0, 2-16:1, 3-16:1, 4-16:1) + 1-acylglycerophosphocholine (16:0) | mitochondrial membrane | 2.3.1.23 | Hanpo2_17521 | -
r_2749: MLCL (1-18:0, 2-16:1, 4-16:1):PC (1-16:1, 2-16:1) acyltransferase, mitochondrial membrane | monolysocardiolipin (1-18:0, 2-16:1, 4-16:1) + phosphatidylcholine (1-16:1, 2-16:1) <=> cardiolipin (1-18:0, 2-16:1, 3-16:1, 4-16:1) + 1-acylglycerophosphocholine (16:1) | mitochondrial membrane | 2.3.1.23 | Hanpo2_17521 | -
r_2750: MLCL (1-18:0, 2-16:1, 4-16:1):PC (1-18:0, 2-16:1) acyltransferase, mitochondrial membrane | monolysocardiolipin (1-18:0, 2-16:1, 4-16:1) + phosphatidylcholine (1-18:0, 2-16:1) <=> cardiolipin (1-18:0, 2-16:1, 3-16:1, 4-16:1) + 1-acylglycerophosphocholine (18:0) | mitochondrial membrane | 2.3.1.23 | Hanpo2_17521 | -
r_2730: MLCL (1-16:0, 2-16:1, 4-18:1):PC (1-18:0, 2-18:1) acyltransferase, mitochondrial membrane | monolysocardiolipin (1-16:0, 2-16:1, 4-18:1) + phosphatidylcholine (1-18:0, 2-18:1) <=> 1-acylglycerophosphocholine (18:0) + cardiolipin (1-16:0, 2-16:1, 3-18:1, 4-18:1) | mitochondrial membrane | 2.3.1.23 | Hanpo2_17521 | -
r_2746: MLCL (1-16:1, 2-16:1, 4-18:1):PC (1-18:0, 2-18:1) acyltransferase, mitochondrial membrane | monolysocardiolipin (1-16:1, 2-16:1, 4-18:1) + phosphatidylcholine (1-18:0, 2-18:1) <=> 1-acylglycerophosphocholine (18:0) + cardiolipin (1-16:1, 2-16:1, 3-18:1, 4-18:1) | mitochondrial membrane | 2.3.1.23 | Hanpo2_17521 | -
r_2754: MLCL (1-18:0, 2-16:1, 4-16:1):PC (1-18:0, 2-18:1) acyltransferase, mitochondrial membrane | monolysocardiolipin (1-18:0, 2-16:1, 4-16:1) + phosphatidylcholine (1-18:0, 2-18:1) <=> cardiolipin (1-18:0, 2-16:1, 3-18:1, 4-16:1) + 1-acylglycerophosphocholine (18:0) | mitochondrial membrane | 2.3.1.23 | Hanpo2_17521 | -
r_2593: CL (1-18:0, 2-16:1, 3-18:1, 4-16:1) phospholipase (1-position), mitochondrial membrane | H2O + cardiolipin (1-18:0, 2-16:1, 3-18:1, 4-16:1) => H+ + monolysocardiolipin (2-16:1, 3-18:1, 4-16:1) + stearate | mitochondrial membrane | 3.5.1.- | Hanpo2_44972 | -
r_2752: MLCL (1-18:0, 2-16:1, 4-16:1):PC (1-16:0, 2-18:1) acyltransferase, mitochondrial membrane | monolysocardiolipin (1-18:0, 2-16:1, 4-16:1) + phosphatidylcholine (1-16:0, 2-18:1) <=> cardiolipin (1-18:0, 2-16:1, 3-18:1, 4-16:1) + 1-acylglycerophosphocholine (16:0) | mitochondrial membrane | 2.3.1.23 | Hanpo2_17521 | -
r_2753: MLCL (1-18:0, 2-16:1, 4-16:1):PC (1-16:1, 2-18:1) acyltransferase, mitochondrial membrane | monolysocardiolipin (1-18:0, 2-16:1, 4-16:1) + phosphatidylcholine (1-16:1, 2-18:1) <=> cardiolipin (1-18:0, 2-16:1, 3-18:1, 4-16:1) + 1-acylglycerophosphocholine (16:1) | mitochondrial membrane | 2.3.1.23 | Hanpo2_17521 | -
r_2755: MLCL (1-18:0, 2-16:1, 4-16:1):PC (1-18:1, 2-18:1) acyltransferase, mitochondrial membrane | monolysocardiolipin (1-18:0, 2-16:1, 4-16:1) + phosphatidylcholine (1-18:1, 2-18:1) <=> cardiolipin (1-18:0, 2-16:1, 3-18:1, 4-16:1) + 1-acylglycerophosphocholine (18:1) | mitochondrial membrane | 2.3.1.23 | Hanpo2_17521 | -
r_2759: MLCL (1-18:0, 2-16:1, 4-18:1):PC (1-18:1, 2-16:1) acyltransferase, mitochondrial membrane | monolysocardiolipin (1-18:0, 2-16:1, 4-18:1) + phosphatidylcholine (1-18:1, 2-16:1) <=> cardiolipin (1-18:0, 2-16:1, 3-16:1, 4-18:1) + 1-acylglycerophosphocholine (18:1) | mitochondrial membrane | 2.3.1.23 | Hanpo2_17521 | -
r_2595: CL (1-18:0, 2-16:1, 3-16:1, 4-18:1) phospholipase (1-position), mitochondrial membrane | H2O + cardiolipin (1-18:0, 2-16:1, 3-16:1, 4-18:1) => H+ + monolysocardiolipin (2-16:1, 3-16:1, 4-18:1) + stearate | mitochondrial membrane | 3.5.1.- | Hanpo2_44972 | -
r_2756: MLCL (1-18:0, 2-16:1, 4-18:1):PC (1-16:0, 2-16:1) acyltransferase, mitochondrial membrane | monolysocardiolipin (1-18:0, 2-16:1, 4-18:1) + phosphatidylcholine (1-16:0, 2-16:1) <=> cardiolipin (1-18:0, 2-16:1, 3-16:1, 4-18:1) + 1-acylglycerophosphocholine (16:0) | mitochondrial membrane | 2.3.1.23 | Hanpo2_17521 | -
r_2757: MLCL (1-18:0, 2-16:1, 4-18:1):PC (1-16:1, 2-16:1) acyltransferase, mitochondrial membrane | monolysocardiolipin (1-18:0, 2-16:1, 4-18:1) + phosphatidylcholine (1-16:1, 2-16:1) <=> cardiolipin (1-18:0, 2-16:1, 3-16:1, 4-18:1) + 1-acylglycerophosphocholine (16:1) | mitochondrial membrane | 2.3.1.23 | Hanpo2_17521 | -
r_2758: MLCL (1-18:0, 2-16:1, 4-18:1):PC (1-18:0, 2-16:1) acyltransferase, mitochondrial membrane | monolysocardiolipin (1-18:0, 2-16:1, 4-18:1) + phosphatidylcholine (1-18:0, 2-16:1) <=> cardiolipin (1-18:0, 2-16:1, 3-16:1, 4-18:1) + 1-acylglycerophosphocholine (18:0) | mitochondrial membrane | 2.3.1.23 | Hanpo2_17521 | -
r_2762: MLCL (1-18:0, 2-16:1, 4-18:1):PC (1-18:0, 2-18:1) acyltransferase, mitochondrial membrane | monolysocardiolipin (1-18:0, 2-16:1, 4-18:1) + phosphatidylcholine (1-18:0, 2-18:1) <=> 1-acylglycerophosphocholine (18:0) + cardiolipin (1-18:0, 2-16:1, 3-18:1, 4-18:1) | mitochondrial membrane | 2.3.1.23 | Hanpo2_17521 | -
r_2778: MLCL (1-18:1, 2-16:1, 4-18:1):PC (1-18:0, 2-18:1) acyltransferase, mitochondrial membrane | monolysocardiolipin (1-18:1, 2-16:1, 4-18:1) + phosphatidylcholine (1-18:0, 2-18:1) <=> 1-acylglycerophosphocholine (18:0) + cardiolipin (1-18:1, 2-16:1, 3-18:1, 4-18:1) | mitochondrial membrane | 2.3.1.23 | Hanpo2_17521 | -
r_2782: MLCL (1-16:0, 2-18:1, 4-16:1):PC (1-18:0, 2-16:1) acyltransferase, mitochondrial membrane | monolysocardiolipin (1-16:0, 2-18:1, 4-16:1) + phosphatidylcholine (1-18:0, 2-16:1) <=> cardiolipin (1-16:0, 2-18:1, 3-16:1, 4-16:1) + 1-acylglycerophosphocholine (18:0) | mitochondrial membrane | 2.3.1.23 | Hanpo2_17521 | -
r_2597: CL (1-16:0, 2-18:1, 3-16:1, 4-16:1) phospholipase (1-position), mitochondrial membrane | H2O + cardiolipin (1-16:0, 2-18:1, 3-16:1, 4-16:1) => H+ + palmitate + monolysocardiolipin (2-18:1, 3-16:1, 4-16:1) | mitochondrial membrane | 3.5.1.- | Hanpo2_44972 | -
r_2680: MLCL (2-18:1, 3-16:1, 4-16:1):PC (1-16:0, 2-18:1) acyltransferase, mitochondrial membrane | monolysocardiolipin (2-18:1, 3-16:1, 4-16:1) + phosphatidylcholine (1-16:0, 2-18:1) <=> 1-acylglycerophosphocholine (16:0) + cardiolipin (1-18:1, 2-18:1, 3-16:1, 4-16:1) | mitochondrial membrane | 2.3.1.23 | Hanpo2_17521 | -
r_2672: MLCL (2-18:1, 3-16:0, 4-16:1):PC (1-16:0, 2-18:1) acyltransferase, mitochondrial membrane | monolysocardiolipin (2-18:1, 3-16:0, 4-16:1) + phosphatidylcholine (1-16:0, 2-18:1) <=> 1-acylglycerophosphocholine (16:0) + cardiolipin (1-18:1, 2-18:1, 3-16:0, 4-16:1) | mitochondrial membrane | 2.3.1.23 | Hanpo2_17521 | -
r_2688: MLCL (2-18:1, 3-18:0, 4-16:1):PC (1-16:0, 2-18:1) acyltransferase, mitochondrial membrane | monolysocardiolipin (2-18:1, 3-18:0, 4-16:1) + phosphatidylcholine (1-16:0, 2-18:1) <=> 1-acylglycerophosphocholine (16:0) + cardiolipin (1-18:1, 2-18:1, 3-18:0, 4-16:1) | mitochondrial membrane | 2.3.1.23 | Hanpo2_17521 | -
r_2696: MLCL (2-18:1, 3-18:1, 4-16:1):PC (1-16:0, 2-18:1) acyltransferase, mitochondrial membrane | monolysocardiolipin (2-18:1, 3-18:1, 4-16:1) + phosphatidylcholine (1-16:0, 2-18:1) <=> 1-acylglycerophosphocholine (16:0) + cardiolipin (1-18:1, 2-18:1, 3-18:1, 4-16:1) | mitochondrial membrane | 2.3.1.23 | Hanpo2_17521 | -
r_2704: MLCL (2-18:1, 3-16:0, 4-18:1):PC (1-16:0, 2-18:1) acyltransferase, mitochondrial membrane | monolysocardiolipin (2-18:1, 3-16:0, 4-18:1) + phosphatidylcholine (1-16:0, 2-18:1) <=> 1-acylglycerophosphocholine (16:0) + cardiolipin (1-18:1, 2-18:1, 3-16:0, 4-18:1) | mitochondrial membrane | 2.3.1.23 | Hanpo2_17521 | -
r_2712: MLCL (2-18:1, 3-16:1, 4-18:1):PC (1-16:0, 2-18:1) acyltransferase, mitochondrial membrane | monolysocardiolipin (2-18:1, 3-16:1, 4-18:1) + phosphatidylcholine (1-16:0, 2-18:1) <=> 1-acylglycerophosphocholine (16:0) + cardiolipin (1-18:1, 2-18:1, 3-16:1, 4-18:1) | mitochondrial membrane | 2.3.1.23 | Hanpo2_17521 | -
r_2728: MLCL (1-16:0, 2-16:1, 4-18:1):PC (1-16:0, 2-18:1) acyltransferase, mitochondrial membrane | monolysocardiolipin (1-16:0, 2-16:1, 4-18:1) + phosphatidylcholine (1-16:0, 2-18:1) <=> 1-acylglycerophosphocholine (16:0) + cardiolipin (1-16:0, 2-16:1, 3-18:1, 4-18:1) | mitochondrial membrane | 2.3.1.23 | Hanpo2_17521 | -
r_2744: MLCL (1-16:1, 2-16:1, 4-18:1):PC (1-16:0, 2-18:1) acyltransferase, mitochondrial membrane | monolysocardiolipin (1-16:1, 2-16:1, 4-18:1) + phosphatidylcholine (1-16:0, 2-18:1) <=> 1-acylglycerophosphocholine (16:0) + cardiolipin (1-16:1, 2-16:1, 3-18:1, 4-18:1) | mitochondrial membrane | 2.3.1.23 | Hanpo2_17521 | -
r_2760: MLCL (1-18:0, 2-16:1, 4-18:1):PC (1-16:0, 2-18:1) acyltransferase, mitochondrial membrane | monolysocardiolipin (1-18:0, 2-16:1, 4-18:1) + phosphatidylcholine (1-16:0, 2-18:1) <=> 1-acylglycerophosphocholine (16:0) + cardiolipin (1-18:0, 2-16:1, 3-18:1, 4-18:1) | mitochondrial membrane | 2.3.1.23 | Hanpo2_17521 | -
r_2776: MLCL (1-18:1, 2-16:1, 4-18:1):PC (1-16:0, 2-18:1) acyltransferase, mitochondrial membrane | monolysocardiolipin (1-18:1, 2-16:1, 4-18:1) + phosphatidylcholine (1-16:0, 2-18:1) <=> 1-acylglycerophosphocholine (16:0) + cardiolipin (1-18:1, 2-16:1, 3-18:1, 4-18:1) | mitochondrial membrane | 2.3.1.23 | Hanpo2_17521 | -
r_2780: MLCL (1-16:0, 2-18:1, 4-16:1):PC (1-16:0, 2-16:1) acyltransferase, mitochondrial membrane | monolysocardiolipin (1-16:0, 2-18:1, 4-16:1) + phosphatidylcholine (1-16:0, 2-16:1) <=> cardiolipin (1-16:0, 2-18:1, 3-16:1, 4-16:1) + 1-acylglycerophosphocholine (16:0) | mitochondrial membrane | 2.3.1.23 | Hanpo2_17521 | -
r_2781: MLCL (1-16:0, 2-18:1, 4-16:1):PC (1-16:1, 2-16:1) acyltransferase, mitochondrial membrane | monolysocardiolipin (1-16:0, 2-18:1, 4-16:1) + phosphatidylcholine (1-16:1, 2-16:1) <=> cardiolipin (1-16:0, 2-18:1, 3-16:1, 4-16:1) + 1-acylglycerophosphocholine (16:1) | mitochondrial membrane | 2.3.1.23 | Hanpo2_17521 | -
r_2783: MLCL (1-16:0, 2-18:1, 4-16:1):PC (1-18:1, 2-16:1) acyltransferase, mitochondrial membrane | monolysocardiolipin (1-16:0, 2-18:1, 4-16:1) + phosphatidylcholine (1-18:1, 2-16:1) <=> cardiolipin (1-16:0, 2-18:1, 3-16:1, 4-16:1) + 1-acylglycerophosphocholine (18:1) | mitochondrial membrane | 2.3.1.23 | Hanpo2_17521 | -
r_2763: MLCL (1-18:0, 2-16:1, 4-18:1):PC (1-18:1, 2-18:1) acyltransferase, mitochondrial membrane | monolysocardiolipin (1-18:0, 2-16:1, 4-18:1) + phosphatidylcholine (1-18:1, 2-18:1) <=> 1-acylglycerophosphocholine (18:1) + cardiolipin (1-18:0, 2-16:1, 3-18:1, 4-18:1) | mitochondrial membrane | 2.3.1.23 | Hanpo2_17521 | -
r_2779: MLCL (1-18:1, 2-16:1, 4-18:1):PC (1-18:1, 2-18:1) acyltransferase, mitochondrial membrane | monolysocardiolipin (1-18:1, 2-16:1, 4-18:1) + phosphatidylcholine (1-18:1, 2-18:1) <=> 1-acylglycerophosphocholine (18:1) + cardiolipin (1-18:1, 2-16:1, 3-18:1, 4-18:1) | mitochondrial membrane | 2.3.1.23 | Hanpo2_17521 | -
r_2787: MLCL (1-16:0, 2-18:1, 4-16:1):PC (1-18:1, 2-18:1) acyltransferase, mitochondrial membrane | monolysocardiolipin (1-16:0, 2-18:1, 4-16:1) + phosphatidylcholine (1-18:1, 2-18:1) <=> cardiolipin (1-16:0, 2-18:1, 3-18:1, 4-16:1) + 1-acylglycerophosphocholine (18:1) | mitochondrial membrane | 2.3.1.23 | Hanpo2_17521 | -
r_2599: CL (1-16:0, 2-18:1, 3-18:1, 4-16:1) phospholipase (1-position), mitochondrial membrane | H2O + cardiolipin (1-16:0, 2-18:1, 3-18:1, 4-16:1) => H+ + palmitate + monolysocardiolipin (2-18:1, 3-18:1, 4-16:1) | mitochondrial membrane | 3.5.1.- | Hanpo2_44972 | -
r_2784: MLCL (1-16:0, 2-18:1, 4-16:1):PC (1-16:0, 2-18:1) acyltransferase, mitochondrial membrane | monolysocardiolipin (1-16:0, 2-18:1, 4-16:1) + phosphatidylcholine (1-16:0, 2-18:1) <=> cardiolipin (1-16:0, 2-18:1, 3-18:1, 4-16:1) + 1-acylglycerophosphocholine (16:0) | mitochondrial membrane | 2.3.1.23 | Hanpo2_17521 | -
r_2785: MLCL (1-16:0, 2-18:1, 4-16:1):PC (1-16:1, 2-18:1) acyltransferase, mitochondrial membrane | monolysocardiolipin (1-16:0, 2-18:1, 4-16:1) + phosphatidylcholine (1-16:1, 2-18:1) <=> cardiolipin (1-16:0, 2-18:1, 3-18:1, 4-16:1) + 1-acylglycerophosphocholine (16:1) | mitochondrial membrane | 2.3.1.23 | Hanpo2_17521 | -
r_2786: MLCL (1-16:0, 2-18:1, 4-16:1):PC (1-18:0, 2-18:1) acyltransferase, mitochondrial membrane | monolysocardiolipin (1-16:0, 2-18:1, 4-16:1) + phosphatidylcholine (1-18:0, 2-18:1) <=> cardiolipin (1-16:0, 2-18:1, 3-18:1, 4-16:1) + 1-acylglycerophosphocholine (18:0) | mitochondrial membrane | 2.3.1.23 | Hanpo2_17521 | -
r_2790: MLCL (1-16:0, 2-18:1, 4-18:1):PC (1-18:0, 2-16:1) acyltransferase, mitochondrial membrane | monolysocardiolipin (1-16:0, 2-18:1, 4-18:1) + phosphatidylcholine (1-18:0, 2-16:1) <=> cardiolipin (1-16:0, 2-18:1, 3-16:1, 4-18:1) + 1-acylglycerophosphocholine (18:0) | mitochondrial membrane | 2.3.1.23 | Hanpo2_17521 | -
r_2601: CL (1-16:0, 2-18:1, 3-16:1, 4-18:1) phospholipase (1-position), mitochondrial membrane | H2O + cardiolipin (1-16:0, 2-18:1, 3-16:1, 4-18:1) => H+ + palmitate + monolysocardiolipin (2-18:1, 3-16:1, 4-18:1) | mitochondrial membrane | 3.5.1.- | Hanpo2_44972 | -
r_2713: MLCL (2-18:1, 3-16:1, 4-18:1):PC (1-16:1, 2-18:1) acyltransferase, mitochondrial membrane | monolysocardiolipin (2-18:1, 3-16:1, 4-18:1) + phosphatidylcholine (1-16:1, 2-18:1) <=> 1-acylglycerophosphocholine (16:1) + cardiolipin (1-18:1, 2-18:1, 3-16:1, 4-18:1) | mitochondrial membrane | 2.3.1.23 | Hanpo2_17521 | -
r_2705: MLCL (2-18:1, 3-16:0, 4-18:1):PC (1-16:1, 2-18:1) acyltransferase, mitochondrial membrane | monolysocardiolipin (2-18:1, 3-16:0, 4-18:1) + phosphatidylcholine (1-16:1, 2-18:1) <=> 1-acylglycerophosphocholine (16:1) + cardiolipin (1-18:1, 2-18:1, 3-16:0, 4-18:1) | mitochondrial membrane | 2.3.1.23 | Hanpo2_17521 | -
r_2729: MLCL (1-16:0, 2-16:1, 4-18:1):PC (1-16:1, 2-18:1) acyltransferase, mitochondrial membrane | monolysocardiolipin (1-16:0, 2-16:1, 4-18:1) + phosphatidylcholine (1-16:1, 2-18:1) <=> 1-acylglycerophosphocholine (16:1) + cardiolipin (1-16:0, 2-16:1, 3-18:1, 4-18:1) | mitochondrial membrane | 2.3.1.23 | Hanpo2_17521 | -
r_2745: MLCL (1-16:1, 2-16:1, 4-18:1):PC (1-16:1, 2-18:1) acyltransferase, mitochondrial membrane | monolysocardiolipin (1-16:1, 2-16:1, 4-18:1) + phosphatidylcholine (1-16:1, 2-18:1) <=> 1-acylglycerophosphocholine (16:1) + cardiolipin (1-16:1, 2-16:1, 3-18:1, 4-18:1) | mitochondrial membrane | 2.3.1.23 | Hanpo2_17521 | -
r_2761: MLCL (1-18:0, 2-16:1, 4-18:1):PC (1-16:1, 2-18:1) acyltransferase, mitochondrial membrane | monolysocardiolipin (1-18:0, 2-16:1, 4-18:1) + phosphatidylcholine (1-16:1, 2-18:1) <=> 1-acylglycerophosphocholine (16:1) + cardiolipin (1-18:0, 2-16:1, 3-18:1, 4-18:1) | mitochondrial membrane | 2.3.1.23 | Hanpo2_17521 | -
r_2777: MLCL (1-18:1, 2-16:1, 4-18:1):PC (1-16:1, 2-18:1) acyltransferase, mitochondrial membrane | monolysocardiolipin (1-18:1, 2-16:1, 4-18:1) + phosphatidylcholine (1-16:1, 2-18:1) <=> 1-acylglycerophosphocholine (16:1) + cardiolipin (1-18:1, 2-16:1, 3-18:1, 4-18:1) | mitochondrial membrane | 2.3.1.23 | Hanpo2_17521 | -
r_2789: MLCL (1-16:0, 2-18:1, 4-18:1):PC (1-16:1, 2-16:1) acyltransferase, mitochondrial membrane | monolysocardiolipin (1-16:0, 2-18:1, 4-18:1) + phosphatidylcholine (1-16:1, 2-16:1) <=> cardiolipin (1-16:0, 2-18:1, 3-16:1, 4-18:1) + 1-acylglycerophosphocholine (16:1) | mitochondrial membrane | 2.3.1.23 | Hanpo2_17521 | -
r_2788: MLCL (1-16:0, 2-18:1, 4-18:1):PC (1-16:0, 2-16:1) acyltransferase, mitochondrial membrane | monolysocardiolipin (1-16:0, 2-18:1, 4-18:1) + phosphatidylcholine (1-16:0, 2-16:1) <=> cardiolipin (1-16:0, 2-18:1, 3-16:1, 4-18:1) + 1-acylglycerophosphocholine (16:0) | mitochondrial membrane | 2.3.1.23 | Hanpo2_17521 | -
r_2791: MLCL (1-16:0, 2-18:1, 4-18:1):PC (1-18:1, 2-16:1) acyltransferase, mitochondrial membrane | monolysocardiolipin (1-16:0, 2-18:1, 4-18:1) + phosphatidylcholine (1-18:1, 2-16:1) <=> cardiolipin (1-16:0, 2-18:1, 3-16:1, 4-18:1) + 1-acylglycerophosphocholine (18:1) | mitochondrial membrane | 2.3.1.23 | Hanpo2_17521 | -
r_2795: MLCL (1-16:0, 2-18:1, 4-18:1):PC (1-18:1, 2-18:1) acyltransferase, mitochondrial membrane | monolysocardiolipin (1-16:0, 2-18:1, 4-18:1) + phosphatidylcholine (1-18:1, 2-18:1) <=> 1-acylglycerophosphocholine (18:1) + cardiolipin (1-16:0, 2-18:1, 3-18:1, 4-18:1) | mitochondrial membrane | 2.3.1.23 | Hanpo2_17521 | -
r_2811: MLCL (1-16:1, 2-18:1, 4-18:1):PC (1-18:1, 2-18:1) acyltransferase, mitochondrial membrane | monolysocardiolipin (1-16:1, 2-18:1, 4-18:1) + phosphatidylcholine (1-18:1, 2-18:1) <=> 1-acylglycerophosphocholine (18:1) + cardiolipin (1-16:1, 2-18:1, 3-18:1, 4-18:1) | mitochondrial membrane | 2.3.1.23 | Hanpo2_17521 | -
r_2808: MLCL (1-16:1, 2-18:1, 4-18:1):PC (1-16:0, 2-18:1) acyltransferase, mitochondrial membrane | monolysocardiolipin (1-16:1, 2-18:1, 4-18:1) + phosphatidylcholine (1-16:0, 2-18:1) <=> 1-acylglycerophosphocholine (16:0) + cardiolipin (1-16:1, 2-18:1, 3-18:1, 4-18:1) | mitochondrial membrane | 2.3.1.23 | Hanpo2_17521 | -
r_2792: MLCL (1-16:0, 2-18:1, 4-18:1):PC (1-16:0, 2-18:1) acyltransferase, mitochondrial membrane | monolysocardiolipin (1-16:0, 2-18:1, 4-18:1) + phosphatidylcholine (1-16:0, 2-18:1) <=> 1-acylglycerophosphocholine (16:0) + cardiolipin (1-16:0, 2-18:1, 3-18:1, 4-18:1) | mitochondrial membrane | 2.3.1.23 | Hanpo2_17521 | -
r_2793: MLCL (1-16:0, 2-18:1, 4-18:1):PC (1-16:1, 2-18:1) acyltransferase, mitochondrial membrane | monolysocardiolipin (1-16:0, 2-18:1, 4-18:1) + phosphatidylcholine (1-16:1, 2-18:1) <=> 1-acylglycerophosphocholine (16:1) + cardiolipin (1-16:0, 2-18:1, 3-18:1, 4-18:1) | mitochondrial membrane | 2.3.1.23 | Hanpo2_17521 | -
r_2809: MLCL (1-16:1, 2-18:1, 4-18:1):PC (1-16:1, 2-18:1) acyltransferase, mitochondrial membrane | monolysocardiolipin (1-16:1, 2-18:1, 4-18:1) + phosphatidylcholine (1-16:1, 2-18:1) <=> 1-acylglycerophosphocholine (16:1) + cardiolipin (1-16:1, 2-18:1, 3-18:1, 4-18:1) | mitochondrial membrane | 2.3.1.23 | Hanpo2_17521 | -
r_2810: MLCL (1-16:1, 2-18:1, 4-18:1):PC (1-18:0, 2-18:1) acyltransferase, mitochondrial membrane | monolysocardiolipin (1-16:1, 2-18:1, 4-18:1) + phosphatidylcholine (1-18:0, 2-18:1) <=> 1-acylglycerophosphocholine (18:0) + cardiolipin (1-16:1, 2-18:1, 3-18:1, 4-18:1) | mitochondrial membrane | 2.3.1.23 | Hanpo2_17521 | -
r_2794: MLCL (1-16:0, 2-18:1, 4-18:1):PC (1-18:0, 2-18:1) acyltransferase, mitochondrial membrane | monolysocardiolipin (1-16:0, 2-18:1, 4-18:1) + phosphatidylcholine (1-18:0, 2-18:1) <=> 1-acylglycerophosphocholine (18:0) + cardiolipin (1-16:0, 2-18:1, 3-18:1, 4-18:1) | mitochondrial membrane | 2.3.1.23 | Hanpo2_17521 | -
r_2602: CL (1-16:0, 2-16:1, 3-16:0, 4-16:1) phospholipase (3-position), mitochondrial membrane | H2O + cardiolipin (1-16:0, 2-16:1, 3-16:0, 4-16:1) => H+ + palmitate + monolysocardiolipin (1-16:0, 2-16:1, 4-16:1) | mitochondrial membrane | 3.5.1.- | Hanpo2_44972 | -
r_2554: CL synthase (1-16:1, 2-16:1, 3-16:0, 4-16:1), mitochondrial membrane | CDP-diacylglycerol (1-16:1, 2-16:1) + phosphatidylglycerol (1-16:0, 2-16:1) => H+ + CMP + cardiolipin (1-16:1, 2-16:1, 3-16:0, 4-16:1) | mitochondrial membrane | 2.7.8.41 | Hanpo2_97158 | -
r_2560: CL synthase (1-18:0, 2-16:1, 3-16:0, 4-16:1), mitochondrial membrane | CDP-diacylglycerol (1-18:0, 2-16:1) + phosphatidylglycerol (1-16:0, 2-16:1) => H+ + CMP + cardiolipin (1-18:0, 2-16:1, 3-16:0, 4-16:1) | mitochondrial membrane | 2.7.8.41 | Hanpo2_97158 | -
r_2590: CL (1-18:0, 2-16:1, 3-16:0, 4-16:1) phospholipase (1-position), mitochondrial membrane | H2O + cardiolipin (1-18:0, 2-16:1, 3-16:0, 4-16:1) => H+ + monolysocardiolipin (2-16:1, 3-16:0, 4-16:1) + stearate | mitochondrial membrane | 3.5.1.- | Hanpo2_44972 | -
r_2608: CL (1-18:0, 2-16:1, 3-16:0, 4-16:1) phospholipase (3-position), mitochondrial membrane | H2O + cardiolipin (1-18:0, 2-16:1, 3-16:0, 4-16:1) => H+ + palmitate + monolysocardiolipin (1-18:0, 2-16:1, 4-16:1) | mitochondrial membrane | 3.5.1.- | Hanpo2_44972 | -
r_2566: CL synthase (1-18:1, 2-16:1, 3-16:0, 4-16:1), mitochondrial membrane | CDP-diacylglycerol (1-18:1, 2-16:1) + phosphatidylglycerol (1-16:0, 2-16:1) => H+ + CMP + cardiolipin (1-18:1, 2-16:1, 3-16:0, 4-16:1) | mitochondrial membrane | 2.7.8.41 | Hanpo2_97158 | -
r_2572: CL synthase (1-16:0, 2-18:1, 3-16:0, 4-16:1), mitochondrial membrane | CDP-diacylglycerol (1-16:0, 2-18:1) + phosphatidylglycerol (1-16:0, 2-16:1) => H+ + CMP + cardiolipin (1-16:0, 2-18:1, 3-16:0, 4-16:1) | mitochondrial membrane | 2.7.8.41 | Hanpo2_97158 | -
r_2596: CL (1-16:0, 2-18:1, 3-16:0, 4-16:1) phospholipase (1-position), mitochondrial membrane | H2O + cardiolipin (1-16:0, 2-18:1, 3-16:0, 4-16:1) => H+ + palmitate + monolysocardiolipin (2-18:1, 3-16:0, 4-16:1) | mitochondrial membrane | 3.5.1.- | Hanpo2_44972 | -
r_2614: CL (1-16:0, 2-18:1, 3-16:0, 4-16:1) phospholipase (3-position), mitochondrial membrane | H2O + cardiolipin (1-16:0, 2-18:1, 3-16:0, 4-16:1) => H+ + palmitate + monolysocardiolipin (1-16:0, 2-18:1, 4-16:1) | mitochondrial membrane | 3.5.1.- | Hanpo2_44972 | -
r_2578: CL synthase (1-16:1, 2-18:1, 3-16:0, 4-16:1), mitochondrial membrane | CDP-diacylglycerol (1-16:1, 2-18:1) + phosphatidylglycerol (1-16:0, 2-16:1) => H+ + CMP + cardiolipin (1-16:1, 2-18:1, 3-16:0, 4-16:1) | mitochondrial membrane | 2.7.8.41 | Hanpo2_97158 | -
r_2549: CL synthase (1-16:0, 2-16:1, 3-16:1, 4-16:1), mitochondrial membrane | CDP-diacylglycerol (1-16:0, 2-16:1) + phosphatidylglycerol (1-16:1, 2-16:1) => H+ + CMP + cardiolipin (1-16:0, 2-16:1, 3-16:1, 4-16:1) | mitochondrial membrane | 2.7.8.41 | Hanpo2_97158 | -
r_2550: CL synthase (1-16:0, 2-16:1, 3-18:0, 4-16:1), mitochondrial membrane | CDP-diacylglycerol (1-16:0, 2-16:1) + phosphatidylglycerol (1-18:0, 2-16:1) => H+ + CMP + cardiolipin (1-16:0, 2-16:1, 3-18:0, 4-16:1) | mitochondrial membrane | 2.7.8.41 | Hanpo2_97158 | -
r_2586: CL (1-16:0, 2-16:1, 3-18:0, 4-16:1) phospholipase (1-position), mitochondrial membrane | H2O + cardiolipin (1-16:0, 2-16:1, 3-18:0, 4-16:1) => H+ + palmitate + monolysocardiolipin (2-16:1, 3-18:0, 4-16:1) | mitochondrial membrane | 3.5.1.- | Hanpo2_44972 | -
r_2603: CL (1-16:0, 2-16:1, 3-18:0, 4-16:1) phospholipase (3-position), mitochondrial membrane | H2O + cardiolipin (1-16:0, 2-16:1, 3-18:0, 4-16:1) => H+ + stearate + monolysocardiolipin (1-16:0, 2-16:1, 4-16:1) | mitochondrial membrane | 3.5.1.- | Hanpo2_44972 | -
r_2551: CL synthase (1-16:0, 2-16:1, 3-18:1, 4-16:1), mitochondrial membrane | CDP-diacylglycerol (1-16:0, 2-16:1) + phosphatidylglycerol (1-18:1, 2-16:1) => H+ + CMP + cardiolipin (1-16:0, 2-16:1, 3-18:1, 4-16:1) | mitochondrial membrane | 2.7.8.41 | Hanpo2_97158 | -
r_2552: CL synthase (1-16:0, 2-16:1, 3-16:0, 4-18:1), mitochondrial membrane | CDP-diacylglycerol (1-16:0, 2-16:1) + phosphatidylglycerol (1-16:0, 2-18:1) => H+ + CMP + cardiolipin (1-16:0, 2-16:1, 3-16:0, 4-18:1) | mitochondrial membrane | 2.7.8.41 | Hanpo2_97158 | -
r_2588: CL (1-16:0, 2-16:1, 3-16:0, 4-18:1) phospholipase (1-position), mitochondrial membrane | H2O + cardiolipin (1-16:0, 2-16:1, 3-16:0, 4-18:1) => H+ + palmitate + monolysocardiolipin (2-16:1, 3-16:0, 4-18:1) | mitochondrial membrane | 3.5.1.- | Hanpo2_44972 | -
r_2604: CL (1-16:0, 2-16:1, 3-16:0, 4-18:1) phospholipase (3-position), mitochondrial membrane | H2O + cardiolipin (1-16:0, 2-16:1, 3-16:0, 4-18:1) => H+ + palmitate + monolysocardiolipin (1-16:0, 2-16:1, 4-18:1) | mitochondrial membrane | 3.5.1.- | Hanpo2_44972 | -
r_2553: CL synthase (1-16:0, 2-16:1, 3-16:1, 4-18:1), mitochondrial membrane | CDP-diacylglycerol (1-16:0, 2-16:1) + phosphatidylglycerol (1-16:1, 2-18:1) => H+ + CMP + cardiolipin (1-16:0, 2-16:1, 3-16:1, 4-18:1) | mitochondrial membrane | 2.7.8.41 | Hanpo2_97158 | -
r_2441: CDP-diacylglycerol synthase (1-16:1, 2-16:1), mitochondrial membrane | CTP + H+ + phosphatidate (1-16:1, 2-16:1) <=> diphosphate + CDP-diacylglycerol (1-16:1, 2-16:1) | mitochondrial membrane | 2.7.7.41 | Hanpo2_80848 | -
r_2537: phosphatidylglycerolphosphate synthase (1-16:1, 2-16:1), mitochondrial membrane | CDP-diacylglycerol (1-16:1, 2-16:1) + glycerol 3-phosphate => H+ + CMP + 3-(3-sn-phosphatidyl)-sn-glycerol 1-phosphate (1-16:1, 2-16:1) | mitochondrial membrane | 2.7.8.5 | Hanpo2_49985 | -
r_2543: PGP phosphatase (1-16:1, 2-16:1), mitochondrial membrane | 3-(3-sn-phosphatidyl)-sn-glycerol 1-phosphate (1-16:1, 2-16:1) + H2O => phosphate + phosphatidylglycerol (1-16:1, 2-16:1) | mitochondrial membrane | 3.1.3.27 | Hanpo2_16832 | -
r_2555: CL synthase (1-16:1, 2-16:1, 3-16:1, 4-16:1), mitochondrial membrane | CDP-diacylglycerol (1-16:1, 2-16:1) + phosphatidylglycerol (1-16:1, 2-16:1) => H+ + CMP + cardiolipin (1-16:1, 2-16:1, 3-16:1, 4-16:1) | mitochondrial membrane | 2.7.8.41 | Hanpo2_97158 | -
r_2561: CL synthase (1-18:0, 2-16:1, 3-16:1, 4-16:1), mitochondrial membrane | CDP-diacylglycerol (1-18:0, 2-16:1) + phosphatidylglycerol (1-16:1, 2-16:1) => H+ + CMP + cardiolipin (1-18:0, 2-16:1, 3-16:1, 4-16:1) | mitochondrial membrane | 2.7.8.41 | Hanpo2_97158 | -
r_2567: CL synthase (1-18:1, 2-16:1, 3-16:1, 4-16:1), mitochondrial membrane | CDP-diacylglycerol (1-18:1, 2-16:1) + phosphatidylglycerol (1-16:1, 2-16:1) => H+ + CMP + cardiolipin (1-18:1, 2-16:1, 3-16:1, 4-16:1) | mitochondrial membrane | 2.7.8.41 | Hanpo2_97158 | -
r_2573: CL synthase (1-16:0, 2-18:1, 3-16:1, 4-16:1), mitochondrial membrane | CDP-diacylglycerol (1-16:0, 2-18:1) + phosphatidylglycerol (1-16:1, 2-16:1) => H+ + CMP + cardiolipin (1-16:0, 2-18:1, 3-16:1, 4-16:1) | mitochondrial membrane | 2.7.8.41 | Hanpo2_97158 | -
r_2579: CL synthase (1-16:1, 2-18:1, 3-16:1, 4-16:1), mitochondrial membrane | CDP-diacylglycerol (1-16:1, 2-18:1) + phosphatidylglycerol (1-16:1, 2-16:1) => H+ + CMP + cardiolipin (1-16:1, 2-18:1, 3-16:1, 4-16:1) | mitochondrial membrane | 2.7.8.41 | Hanpo2_97158 | -
r_2556: CL synthase (1-16:1, 2-16:1, 3-18:0, 4-16:1), mitochondrial membrane | CDP-diacylglycerol (1-16:1, 2-16:1) + phosphatidylglycerol (1-18:0, 2-16:1) => H+ + CMP + cardiolipin (1-16:1, 2-16:1, 3-18:0, 4-16:1) | mitochondrial membrane | 2.7.8.41 | Hanpo2_97158 | -
r_2557: CL synthase (1-16:1, 2-16:1, 3-18:1, 4-16:1), mitochondrial membrane | CDP-diacylglycerol (1-16:1, 2-16:1) + phosphatidylglycerol (1-18:1, 2-16:1) => H+ + CMP + cardiolipin (1-16:1, 2-16:1, 3-18:1, 4-16:1) | mitochondrial membrane | 2.7.8.41 | Hanpo2_97158 | -
r_2558: CL synthase (1-16:1, 2-16:1, 3-16:0, 4-18:1), mitochondrial membrane | CDP-diacylglycerol (1-16:1, 2-16:1) + phosphatidylglycerol (1-16:0, 2-18:1) => H+ + CMP + cardiolipin (1-16:1, 2-16:1, 3-16:0, 4-18:1) | mitochondrial membrane | 2.7.8.41 | Hanpo2_97158 | -
r_2559: CL synthase (1-16:1, 2-16:1, 3-16:1, 4-18:1), mitochondrial membrane | CDP-diacylglycerol (1-16:1, 2-16:1) + phosphatidylglycerol (1-16:1, 2-18:1) => H+ + CMP + cardiolipin (1-16:1, 2-16:1, 3-16:1, 4-18:1) | mitochondrial membrane | 2.7.8.41 | Hanpo2_97158 | -
r_2442: CDP-diacylglycerol synthase (1-18:0, 2-16:1), mitochondrial membrane | CTP + H+ + phosphatidate (1-18:0, 2-16:1) <=> diphosphate + CDP-diacylglycerol (1-18:0, 2-16:1) | mitochondrial membrane | 2.7.7.41 | Hanpo2_80848 | -
r_2538: phosphatidylglycerolphosphate synthase (1-18:0, 2-16:1), mitochondrial membrane | CDP-diacylglycerol (1-18:0, 2-16:1) + glycerol 3-phosphate => H+ + CMP + 3-(3-sn-phosphatidyl)-sn-glycerol 1-phosphate (1-18:0, 2-16:1) | mitochondrial membrane | 2.7.8.5 | Hanpo2_49985 | -
r_2544: PGP phosphatase (1-18:0, 2-16:1), mitochondrial membrane | 3-(3-sn-phosphatidyl)-sn-glycerol 1-phosphate (1-18:0, 2-16:1) + H2O => phosphate + phosphatidylglycerol (1-18:0, 2-16:1) | mitochondrial membrane | 3.1.3.27 | Hanpo2_16832 | -
r_2562: CL synthase (1-18:0, 2-16:1, 3-18:0, 4-16:1), mitochondrial membrane | CDP-diacylglycerol (1-18:0, 2-16:1) + phosphatidylglycerol (1-18:0, 2-16:1) => H+ + CMP + cardiolipin (1-18:0, 2-16:1, 3-18:0, 4-16:1) | mitochondrial membrane | 2.7.8.41 | Hanpo2_97158 | -
r_2592: CL (1-18:0, 2-16:1, 3-18:0, 4-16:1) phospholipase (1-position), mitochondrial membrane | H2O + cardiolipin (1-18:0, 2-16:1, 3-18:0, 4-16:1) => H+ + monolysocardiolipin (2-16:1, 3-18:0, 4-16:1) + stearate | mitochondrial membrane | 3.5.1.- | Hanpo2_44972 | -
r_2609: CL (1-18:0, 2-16:1, 3-18:0, 4-16:1) phospholipase (3-position), mitochondrial membrane | H2O + cardiolipin (1-18:0, 2-16:1, 3-18:0, 4-16:1) => H+ + stearate + monolysocardiolipin (1-18:0, 2-16:1, 4-16:1) | mitochondrial membrane | 3.5.1.- | Hanpo2_44972 | -
r_2568: CL synthase (1-18:1, 2-16:1, 3-18:0, 4-16:1), mitochondrial membrane | CDP-diacylglycerol (1-18:1, 2-16:1) + phosphatidylglycerol (1-18:0, 2-16:1) => H+ + CMP + cardiolipin (1-18:1, 2-16:1, 3-18:0, 4-16:1) | mitochondrial membrane | 2.7.8.41 | Hanpo2_97158 | -
r_2574: CL synthase (1-16:0, 2-18:1, 3-18:0, 4-16:1), mitochondrial membrane | CDP-diacylglycerol (1-16:0, 2-18:1) + phosphatidylglycerol (1-18:0, 2-16:1) => H+ + CMP + cardiolipin (1-16:0, 2-18:1, 3-18:0, 4-16:1) | mitochondrial membrane | 2.7.8.41 | Hanpo2_97158 | -
r_2598: CL (1-16:0, 2-18:1, 3-18:0, 4-16:1) phospholipase (1-position), mitochondrial membrane | H2O + cardiolipin (1-16:0, 2-18:1, 3-18:0, 4-16:1) => H+ + palmitate + monolysocardiolipin (2-18:1, 3-18:0, 4-16:1) | mitochondrial membrane | 3.5.1.- | Hanpo2_44972 | -
r_2615: CL (1-16:0, 2-18:1, 3-18:0, 4-16:1) phospholipase (3-position), mitochondrial membrane | H2O + cardiolipin (1-16:0, 2-18:1, 3-18:0, 4-16:1) => H+ + stearate + monolysocardiolipin (1-16:0, 2-18:1, 4-16:1) | mitochondrial membrane | 3.5.1.- | Hanpo2_44972 | -
r_2580: CL synthase (1-16:1, 2-18:1, 3-18:0, 4-16:1), mitochondrial membrane | CDP-diacylglycerol (1-16:1, 2-18:1) + phosphatidylglycerol (1-18:0, 2-16:1) => H+ + CMP + cardiolipin (1-16:1, 2-18:1, 3-18:0, 4-16:1) | mitochondrial membrane | 2.7.8.41 | Hanpo2_97158 | -
r_2563: CL synthase (1-18:0, 2-16:1, 3-18:1, 4-16:1), mitochondrial membrane | CDP-diacylglycerol (1-18:0, 2-16:1) + phosphatidylglycerol (1-18:1, 2-16:1) => H+ + CMP + cardiolipin (1-18:0, 2-16:1, 3-18:1, 4-16:1) | mitochondrial membrane | 2.7.8.41 | Hanpo2_97158 | -
r_2564: CL synthase (1-18:0, 2-16:1, 3-16:0, 4-18:1), mitochondrial membrane | CDP-diacylglycerol (1-18:0, 2-16:1) + phosphatidylglycerol (1-16:0, 2-18:1) => H+ + CMP + cardiolipin (1-18:0, 2-16:1, 3-16:0, 4-18:1) | mitochondrial membrane | 2.7.8.41 | Hanpo2_97158 | -
r_2594: CL (1-18:0, 2-16:1, 3-16:0, 4-18:1) phospholipase (1-position), mitochondrial membrane | H2O + cardiolipin (1-18:0, 2-16:1, 3-16:0, 4-18:1) => H+ + monolysocardiolipin (2-16:1, 3-16:0, 4-18:1) + stearate | mitochondrial membrane | 3.5.1.- | Hanpo2_44972 | -
r_2610: CL (1-18:0, 2-16:1, 3-16:0, 4-18:1) phospholipase (3-position), mitochondrial membrane | H2O + cardiolipin (1-18:0, 2-16:1, 3-16:0, 4-18:1) => H+ + palmitate + monolysocardiolipin (1-18:0, 2-16:1, 4-18:1) | mitochondrial membrane | 3.5.1.- | Hanpo2_44972 | -
r_2565: CL synthase (1-18:0, 2-16:1, 3-16:1, 4-18:1), mitochondrial membrane | CDP-diacylglycerol (1-18:0, 2-16:1) + phosphatidylglycerol (1-16:1, 2-18:1) => H+ + CMP + cardiolipin (1-18:0, 2-16:1, 3-16:1, 4-18:1) | mitochondrial membrane | 2.7.8.41 | Hanpo2_97158 | -
r_2443: CDP-diacylglycerol synthase (1-18:1, 2-16:1), mitochondrial membrane | CTP + H+ + phosphatidate (1-18:1, 2-16:1) <=> diphosphate + CDP-diacylglycerol (1-18:1, 2-16:1) | mitochondrial membrane | 2.7.7.41 | Hanpo2_80848 | -
r_2539: phosphatidylglycerolphosphate synthase (1-18:1, 2-16:1), mitochondrial membrane | CDP-diacylglycerol (1-18:1, 2-16:1) + glycerol 3-phosphate => H+ + CMP + 3-(3-sn-phosphatidyl)-sn-glycerol 1-phosphate (1-18:1, 2-16:1) | mitochondrial membrane | 2.7.8.5 | Hanpo2_49985 | -
r_2545: PGP phosphatase (1-18:1, 2-16:1), mitochondrial membrane | 3-(3-sn-phosphatidyl)-sn-glycerol 1-phosphate (1-18:1, 2-16:1) + H2O => phosphate + phosphatidylglycerol (1-18:1, 2-16:1) | mitochondrial membrane | 3.1.3.27 | Hanpo2_16832 | -
r_2569: CL synthase (1-18:1, 2-16:1, 3-18:1, 4-16:1), mitochondrial membrane | CDP-diacylglycerol (1-18:1, 2-16:1) + phosphatidylglycerol (1-18:1, 2-16:1) => H+ + CMP + cardiolipin (1-18:1, 2-16:1, 3-18:1, 4-16:1) | mitochondrial membrane | 2.7.8.41 | Hanpo2_97158 | -